Molybdopterin biosynthesis in Pseudozobellia thermophila

Class: Cofactor biosynthesis. Proteins placed by automatic annotation (unreviewed entries).

Member: molybdopterin molybdotransferase (EC 2.10.1.1). Genes: SAMN04488513_104195 (A0A1M6J0L9)
  adenylyl-molybdopterin + molybdate = Mo-molybdopterin + AMP + H(+) [RHEA:35047]
Member: GTP 3',8-cyclase (EC 4.1.99.22). Genes: SAMN04488513_104222 (A0A1M6J2V7)
  GTP + AH2 + S-adenosyl-L-methionine = (8S)-3',8-cyclo-7,8-dihydroguanosine 5'-triphosphate + 5'-deoxyadenosine + L-methionine + A + H(+) [RHEA:49576]
Member: cyclic pyranopterin monophosphate synthase (EC 4.6.1.17). Genes: SAMN04488513_104221 (A0A1M6J2Q2)
  (8S)-3',8-cyclo-7,8-dihydroguanosine 5'-triphosphate = cyclic pyranopterin phosphate + diphosphate [RHEA:49580]
Other members. Genes: SAMN04488513_104224 (A0A1M6J317)
